# Phosphotransferase system (PTS) - Polynucleobacter duraquae
KEGG pathway pdq02060
Organism: Polynucleobacter duraquae (Prokaryotes > Bacteria > Betaproteobacteria > Polynucleobacter)
Genes are placed on KEGG's reference pathway by orthology. The organism may not use every step.
Class: Environmental Information Processing > Membrane transport

The phosphoenolpyruvate (PEP)-dependent phosphotransferase system (PTS) is a major mechanism used by bacteria for uptake of carbohydrates, particularly hexoses, hexitols, and disaccharides, where the source of energy is from PEP. The PTS consists of two general components, enzyme I (EI) and histidine phosphocarrier protein (HPr), and of membrane-bound sugar specific permeases (enzymes II). Each enzyme II (EII) complex consists of one or two hydrophobic integral membrane domains (domains C and D) and two hydrophilic domains (domains A and B). EII complexes may exist as distinct proteins or as a single multidomain protein. The PTS catalyzes the uptake of carbohydrates and their conversion into their respective phosphoesters during transport. There are four successive phosphoryl transfers in the PTS. Initial autophosphorylation of EI, using PEP as a substrate, is followed by transfer of the phosphoryl group from EI to HPr. EIIA catalyzes the self-phosphoryl transfer from HPr after which the phosphoryl group is transferred to histidine or cysteine residues of EIIB. The sugar is transported through the membrane-bound EIIC and is phosphorylated by the appropriate sugar-specific EIIB.

## Interactions and regulation (reference wiring, genes placed by orthology)
CL55_00019360 [ptsI] activates CL55_00019370 [ptsH] by phosphorylation.
CL55_00019370 [ptsH] activates CL55_00019380 [manXa] by phosphorylation.
CL55_00019380 [manXa] is linked to D-Mannose 6-phosphate (relation type not given).
D-Mannose is linked to CL55_00019380 [manXa] (relation type not given).
Nitrogen is linked to CL55_00018980 [ptsN] (relation type not given).

## Genes
CL55_00019360: phosphoenolpyruvate-protein phosphotransferase [K08483; EC 2.7.3.9]
CL55_00019370: Phosphotransferase System HPr (HPr) Family [K02784]
CL55_00019380: Phosphotransferase system, mannose/fructose-specific component IIA [K02793; EC 2.7.1.191]
CL55_00018980: Phosphotransferase system mannitol/fructose-specific IIA domain (Ntr-type) [K02806; EC 2.7.1.-]
